1,6-anhydro-N-acetylmuramate degradation in Cycloclasticus zancles 78-ME

Class: Amino-sugar metabolism. Proteins placed by automatic annotation (unreviewed entries).

Member: anhydro-N-acetylmuramic acid kinase (EC 2.7.1.170). Genes: anmK (CYCME_2415, S5TZS9)
  1,6-anhydro-N-acetyl-beta-muramate + ATP + H2O = N-acetyl-D-muramate 6-phosphate + ADP + H(+) [RHEA:24952]
